# CORT
Organism: Bos taurus

Receptors in cell-cell communication lists:
- GHSR: listed by ConnectomeDB2025; inferred from the human pair; PMID 11227737
- MRGPRX2: listed by ConnectomeDB2025; inferred from the human pair; PMID 12915402, 16111673
- SSTR1: listed by ConnectomeDB2025; inferred from the human pair; PMID 9125122, 9650799
- SSTR2 (Somatostatin receptor type 2): listed by ConnectomeDB2025; inferred from the human pair; PMID 9125122, 9650799
- SSTR3: listed by ConnectomeDB2025; inferred from the human pair; PMID 9125122, 9650799
- SSTR5 (Somatostatin receptor type 5): listed by ConnectomeDB2025; inferred from the human pair; PMID 9125122, 9650799